One subsystem of EMBL GEMs Cobetia crustatorum JO1, a genome-scale metabolic model of Cobetia crustatorum JO1: 24 reactions and 2 genes.
The model file names no subsystems; reactions are grouped by the subsystem or pathway that their identifiers have in BiGG, VMH, KEGG or MetaCyc, so a group may be only a fragment of its pathway.

reaction | equation | compartment | EC | gene rule | PMID
3 Hydroxyacyl ACPCoA Transacylase | (R)-3-Hydroxydecanoyl-[acyl-carrier protein] + CoA ⇌ Acyl carrier protein + (R)-Hydroxydecanoyl-CoA | cytosol | - | - | -
3 Hydroxyacyl ACPCoA Transacylase | (R)-3-Hydroxydodecanoyl-[acyl-carrier protein] + CoA ⇌ Acyl carrier protein + (R)-3-Hydroxydodecanoyl-CoA | cytosol | - | - | -
3 Hydroxyacyl ACPCoA Transacylase | (R)-3-Hydroxytetradecanoyl-[acyl-carrier protein] + CoA ⇌ Acyl carrier protein + (R)-3-hydroxytetradecanoyl-coa | cytosol | - | - | -
3 Hydroxyacyl ACPCoA Transacylase | (R)-3-Hydroxyhexanoyl-[acyl-carrier protein] + CoA ⇌ Acyl carrier protein + (R)-Hydroxyhexanoyl-CoA | cytosol | - | - | -
3 Hydroxyacyl ACPCoA Transacylase | (R)-3-Hydroxyoctanoyl-[acyl-carrier protein] + CoA ⇌ Acyl carrier protein + (R)-Hydroxyoctanoyl-CoA | cytosol | - | - | -
PHAPC80 | (R)-Hydroxyoctanoyl-CoA + Medium-chain length Polyhydroxyalkanoate growing. → CoA + C8:0-Medium-chain length Polyhydroxyalkanoate. | cytosol | - | WP_024950722.1 | -
DPHAPC80 | CoA + C8:0-Medium-chain length Polyhydroxyalkanoate. → (R)-Hydroxyoctanoyl-CoA + Medium-chain length Polyhydroxyalkanoate growing. | cytosol | - | - | -
3R  3 Hydroxyacyl CoANADP oxidoreductase | 3-Oxooctanoyl-CoA + H+ + NADPH ⇌ NADP+ + (R)-Hydroxyoctanoyl-CoA | cytosol | 1.1.1.36 | WP_024950602.1 | -
PHAPC100 | (R)-Hydroxydecanoyl-CoA + Medium-chain length Polyhydroxyalkanoate growing. → CoA + C10:0-Medium-chain length Polyhydroxyalkanoate. | cytosol | - | WP_024950722.1 | -
DPHAPC100 | CoA + C10:0-Medium-chain length Polyhydroxyalkanoate. → (R)-Hydroxydecanoyl-CoA + Medium-chain length Polyhydroxyalkanoate growing. | cytosol | - | - | -
3R  3 Hydroxyacyl CoANADP oxidoreductase | 3-Oxodecanoyl-CoA + H+ + NADPH ⇌ NADP+ + (R)-Hydroxydecanoyl-CoA | cytosol | 1.1.1.36 | WP_024950602.1 | -
PHAPC120 | (R)-3-Hydroxydodecanoyl-CoA + Medium-chain length Polyhydroxyalkanoate growing. → CoA + C12:0-Medium-chain length Polyhydroxyalkanoate. | cytosol | - | WP_024950722.1 | -
DPHAPC120 | CoA + C12:0-Medium-chain length Polyhydroxyalkanoate. → (R)-3-Hydroxydodecanoyl-CoA + Medium-chain length Polyhydroxyalkanoate growing. | cytosol | - | - | -
R  Hydroxyacyl CoANADP oxidoreductase | 3-Oxododecanoyl-CoA + H+ + NADPH ⇌ NADP+ + (R)-3-Hydroxydodecanoyl-CoA | cytosol | - | WP_024950602.1 | -
PHAPC121 | (R)-Hydroxydodecanoyl-5-en-CoA + Medium-chain length Polyhydroxyalkanoate growing. → CoA + C12:1-Medium-chain length Polyhydroxyalkanoate. | cytosol | - | WP_024950722.1 | -
DPHAPC121 | CoA + C12:1-Medium-chain length Polyhydroxyalkanoate. → (R)-Hydroxydodecanoyl-5-en-CoA + Medium-chain length Polyhydroxyalkanoate growing. | cytosol | - | - | -
PHAPC140 | (R)-3-hydroxytetradecanoyl-coa + Medium-chain length Polyhydroxyalkanoate growing. → CoA + C14:0-Medium-chain length Polyhydroxyalkanoate. | cytosol | - | WP_024950722.1 | -
DPHAPC140 | CoA + C14:0-Medium-chain length Polyhydroxyalkanoate. → (R)-3-hydroxytetradecanoyl-coa + Medium-chain length Polyhydroxyalkanoate growing. | cytosol | - | - | -
3R  3 Hydroxyacyl CoANADP oxidoreductase | 3-Oxotetradecanoyl-CoA + H+ + NADPH ⇌ NADP+ + (R)-3-hydroxytetradecanoyl-coa | cytosol | 1.1.1.36 | WP_024950602.1 | -
PHAPC141 | (R)-3-hydroxy-cis-myristol-7-eoyl-CoA + Medium-chain length Polyhydroxyalkanoate growing. → CoA + C14:1-Medium-chain length Polyhydroxyalkanoate. | cytosol | - | WP_024950722.1 | -
DPHAPC141 | CoA + C14:1-Medium-chain length Polyhydroxyalkanoate. → (R)-3-hydroxy-cis-myristol-7-eoyl-CoA + Medium-chain length Polyhydroxyalkanoate growing. | cytosol | - | - | -
PHAPC60 | (R)-Hydroxyhexanoyl-CoA + Medium-chain length Polyhydroxyalkanoate growing. → CoA + C6:0-Medium-chain length Polyhydroxyalkanoate | cytosol | - | WP_024950722.1 | -
DPHAPC60 | CoA + C6:0-Medium-chain length Polyhydroxyalkanoate → (R)-Hydroxyhexanoyl-CoA + Medium-chain length Polyhydroxyalkanoate growing. | cytosol | - | - | -
3R  3 Hydroxyacyl CoANADP oxidoreductase | 3-Oxohexanoyl-CoA + H+ + NADPH ⇌ NADP+ + (R)-Hydroxyhexanoyl-CoA | cytosol | 1.1.1.36 | WP_024950602.1 | -

Subsystem: PHAs Metabolism